Organism: Ectothiorhodospira marina. Proteins placed by automatic annotation (unreviewed entries).

Sub-pathway: FAD from FMN
Step 1 of 1: FAD synthase (EC 2.7.7.2); riboflavin kinase (EC 2.7.1.26). Genes: SAMN05444515_105165 (A0A1H7K7E1)
  FMN + ATP + H(+) = FAD + diphosphate [RHEA:17237]
  riboflavin + ATP = FMN + ADP + H(+) [RHEA:14357]

Pathway: FAD biosynthesis (cofactor biosynthesis) in Ectothiorhodospira marina.
